MapMan bin: Protein homeostasis > ubiquitin-proteasome system > 26S proteasome > 19S regulatory particle > base subcomplex > regulatory component RPN13
Species: Marchantia polymorpha
Database: MapMan bin assignment (MapMan store resource 538)
Identifier: 19.2.5.2.1.10
Parent bin: Protein homeostasis > ubiquitin-proteasome system > 26S proteasome > 19S regulatory particle > base subcomplex

Genes assigned to this bin (1):
- mapoly0011s0124
